One subsystem of EMBL GEMs Gordonia hydrophobica NBRC 16057, a genome-scale metabolic model of Gordonia hydrophobica NBRC 16057: 3 reactions and 3 genes.
The model file names no subsystems; reactions are grouped by the subsystem or pathway that their identifiers have in BiGG, VMH, KEGG or MetaCyc, so a group may be only a fragment of its pathway.

- FMN + H+ + NADPH -> NADP+ + Flavin mononucleotide reduced in the cytosol. FMN reductase  NADPH dependent, no gene assigned.
- H+ + NADH + Menaquinone 7 -> NAD+ + Menaquinol 7 in the cytosol. NADH dehydrogenase  Menaquinone 7  no proton, encoded by WP_066161799.1 or WP_066169494.1 or WP_066170286.1.
- 2 H+ [cytosol] + Nitrate [cytosol] + Menaquinol 7 [cytosol] -> H2O [cytosol] + Nitrite [cytosol] + 2 H+ [extracellular space] + Menaquinone 7 [cytosol]. Nitrate reductase, no gene assigned.

Subsystem: Membrane bioenergetics